MapMan bin: External stimuli response > virus > virus movement
Species: Oryza sativa ssp. japonica
Database: MapMan bin assignment (PLAZA 5.0)
Identifier: 26.11.1
Parent bin: External stimuli response > virus
Child terms with annotated genes: External stimuli response > virus > virus movement > plasmodesmal protein (PDLP) (5)

External stimuli response > virus > virus movement > plasmodesmal protein (PDLP) (5):
- LOC4330646 (plasmodesmata-located protein 6)
- LOC4331572 (plasmodesmata-located protein 3)
- LOC4336522 (cysteine-rich repeat secretory protein 15)
- LOC4340662 (plasmodesmata-located protein 6)
- Os02g0643900
